# Aminoacyl-tRNA biosynthesis - Pseudomonas coronafaciens pv. oryzae
KEGG pathway pcof00970
Organism: Pseudomonas coronafaciens pv. oryzae (Prokaryotes > Bacteria > other Gammaproteobacteria > Pseudomonas)
Projected from a reference pathway through KEGG orthologs, so not all of it need apply to this organism.
Class: Genetic Information Processing > Translation

## Reactions
L-Asparaginyl-tRNA(Asn) => L-Aspartyl-tRNA(Asn). L-Asparaginyl-tRNA(Asn) + L-Glutamate + Orthophosphate + ADP <=> L-Aspartyl-tRNA(Asn) + L-Glutamine + ATP + H2O (R04212, EC 6.3.5.6). Catalysed by aspartyl-tRNA(Asn)/glutamyl-tRNA(Gln) amidotransferase subunit A: gatA (POR16_04535), POR16_05640, POR16_13710; aspartyl-tRNA(Asn)/glutamyl-tRNA(Gln) amidotransferase subunit B: gatB (POR16_04530); aspartyl-tRNA(Asn)/glutamyl-tRNA(Gln) amidotransferase subunit C: gatC (POR16_04540).
Glutaminyl-tRNA => L-Glutamyl-tRNA(Gln). Glutaminyl-tRNA + L-Glutamate + Orthophosphate + ADP <=> L-Glutamyl-tRNA(Gln) + L-Glutamine + ATP + H2O (R03905, EC 6.3.5.7). Catalysed by aspartyl-tRNA(Asn)/glutamyl-tRNA(Gln) amidotransferase subunit A: gatA, POR16_05640, POR16_13710; aspartyl-tRNA(Asn)/glutamyl-tRNA(Gln) amidotransferase subunit B: gatB; aspartyl-tRNA(Asn)/glutamyl-tRNA(Gln) amidotransferase subunit C: gatC.
L-Glutamate => L-Glutamyl-tRNA(Glu). tRNA(Glu) + L-Glutamate + ATP <=> L-Glutamyl-tRNA(Glu) + Diphosphate + AMP (R05578, EC 6.1.1.17). Catalysed by glutamyl-tRNA synthetase: POR16_08980.

## Other genes on the map
POR16_08985: tRNA-Ala [K14218]
POR16_08995: tRNA-Ala [K14218]
POR16_14620: tRNA-Ala [K14218]
POR16_19900: tRNA-Ala [K14218]
POR16_21260: tRNA-Ala [K14218]
POR16_22160: tRNA-Ala [K14218]
POR16_24650: tRNA-Ala [K14218]
POR16_00790: tRNA-Arg [K14219]
POR16_07495: tRNA-Arg [K14219]
POR16_07500: tRNA-Arg [K14219]
POR16_07530: tRNA-Arg [K14219]
POR16_16005: tRNA-Arg [K14219]
POR16_13805: tRNA-Asn [K14220]
POR16_20985: tRNA-Asn [K14220]
POR16_16405: tRNA-Asp [K14221]
POR16_16410: tRNA-Asp [K14221]
POR16_16785: tRNA-Asp [K14221]
POR16_12890: tRNA-Cys [K14222]
POR16_19500: tRNA-Gln [K14223]
POR16_07245: tRNA-Glu [K14224]
POR16_07255: tRNA-Glu [K14224]
POR16_08990: tRNA-Glu [K14224]
POR16_09000: tRNA-Glu [K14224]
POR16_05415: tRNA-Gly [K14225]
POR16_07250: tRNA-Gly [K14225]
POR16_07260: tRNA-Gly [K14225]
POR16_13000: tRNA-Gly [K14225]
POR16_22125: tRNA-Gly [K14225]
POR16_16000: tRNA-His [K14226]
POR16_14625: tRNA-Ile [K14227]
POR16_19905: tRNA-Ile [K14227]
POR16_21265: tRNA-Ile [K14227]
POR16_22165: tRNA-Ile [K14227]
POR16_24655: tRNA-Ile [K14227]
POR16_02610: tRNA-Leu [K14228]
POR16_02615: tRNA-Leu [K14228]
POR16_04440: tRNA-Leu [K14228]
POR16_12825: tRNA-Leu [K14228]
POR16_15995: tRNA-Leu [K14228]
POR16_18110: tRNA-Leu [K14228]
POR16_17115: tRNA-Lys [K14229]
POR16_20975: tRNA-Lys [K14229]
POR16_04445: tRNA-Met [K14230]
POR16_17240: tRNA-Met [K14230]
POR16_17245: tRNA-Met [K14230]
POR16_19615: tRNA-Met [K14230]
POR16_24100: tRNA-Phe [K14231]
POR16_10340: tRNA-Pro [K14232]
POR16_20390: tRNA-Pro [K14232]
POR16_20970: tRNA-Pro [K14232]
POR16_20980: tRNA-Pro [K14232]
POR16_07490: tRNA-Ser [K14233]
POR16_08560: tRNA-Ser [K14233]
POR16_14160: tRNA-Ser [K14233]
POR16_16940: tRNA-Ser [K14233]
POR16_22120: tRNA-Thr [K14234]
POR16_24170: tRNA-Thr [K14234]
POR16_22115: tRNA-Trp [K14235]
POR16_22130: tRNA-Tyr [K14236]
POR16_11530: tRNA-Val [K14237]
POR16_11535: tRNA-Val [K14237]
POR16_16415: tRNA-Val [K14237]
POR16_16790: tRNA-Val [K14237]
